fatty acid beta-oxidation V (unsaturated, odd number, di-isomerase-dependent)

Organism: Cucumis sativus
Source: CucumberCyc enzyme list, placed on PMN pathways by enzyme name (computationally predicted pathway/genome database)

Steps:
1. a (5Z)-alkan-5-enoyl-CoA + dioxygen => a (2E,5Z)-alka-2,5-dienoyl-CoA + hydrogen peroxide (EC 1.3.3.6; RXN-12518)
   enzyme: fatty-acyl coenzyme A oxidase, encoded by Cucsa.129750
2. a (2E,5Z)-alka-2,5-dienoyl-CoA <=> a (3E,5Z)-alka-3,5-dienoyl-CoA (EC 5.3.3.8; RXN-12519)
   no enzyme is linked to this step in the database
3. a (3E,5Z)-alka-3,5-dienoyl-CoA => a (2E,4E)-2,4-dienoyl-CoA (EC 5.3.3.21; RXN-12520)
   enzyme: Delta3,5-Delta2,4-dienoyl-CoA isomerase, encoded by Cucsa.095190
4. a (2E,4E)-2,4-dienoyl-CoA + NADPH => a (3E)-3-enoyl-CoA + NADP+ (EC 1.3.1.34; RXN-12521)
   no enzyme is linked to this step in the database
5. a (3E)-3-enoyl-CoA <=> a (2E)-2-enoyl-CoA (EC 5.3.3.8; RXN-7836)
   enzyme: enoyl-CoA isomerase, encoded by Cucsa.116420, Cucsa.316160, Cucsa.069110, Cucsa.069170, Cucsa.002680, Cucsa.255170, Cucsa.255180

Genes (9): Cucsa.129750, Cucsa.095190, Cucsa.116420, Cucsa.316160, Cucsa.069110, Cucsa.069170, Cucsa.002680, Cucsa.255170, Cucsa.255180

Identifier: PWY-6837
Pathway class: Fatty Acid Degradation
Linked pathways: a (2E)-2-enoyl-CoA -> fatty acid β-oxidation (peroxisome); a (5Z)-alkan-5-enoyl-CoA -> fatty acid β-oxidation (peroxisome)
Evidence in the reference record: computational

Summary (from the reference record of this pathway):
This is an alternative degradation route of fatty acids with cis-double bonds on odd-number carbons, for example, oleate, that was proposed after the identification of a delta3,5-delta2,4-dienoyl-CoA isomerase from yeast [PMID 10455114]. The physiological role of the yeast DCI1 however remains unclear since yeast mutants with a deletion in DCI1 showed no deficiency in utilization of oleate [PMID 10455114]. Later, this pathway was thought to be present in Arabidopsis based on the identification of the Arabidopsis DCI1 [PMID 16040662, 17434787]. No genetics data are available for the Arabidopsis DCI1 thus its physiological role in fatty acid degradation is still unclear. In this pathway, unsaturated fatty acids with cis-double bonds on odd-number carbons (i.e. a double bond on the 9th position in the case of oleate) are converted to cis-5-enoyl-CoA after two rounds of core beta oxidation cycle. Instead of continuing for another round of core beta-oxidation cycle which would yield cis-3-enoyl-CoA to enter fatty acid β-oxidation III (unsaturated, odd number), cis-5-enoyl-CoA once being oxidized to trans-2,cis-5-dienoyl-CoA exits the core beta oxidation. It is converted to trans-3,cis-5-dienoyl-CoA by delta3,delta2-enoyl-CoA isomerase. Trans-3,cis-5-dienoyl-CoA is then converted by the di-isomerase delta3,5-delta2,4-dienoyl-CoA isomerase to trans-2,trans-4-dienoyl-CoA. The latter is further converted to trans-3-enoyl-CoA by 2,4-dienoyl-CoA reductase. Finally, trans-3-enoyl-CoA is converted to trans-2-enoyl-CoA to reenter core beta oxidation for complete degradation.
